Pathway: Cationic antimicrobial peptide (CAMP) resistance - Porphyromonas crevioricanis
KEGG pathway pcre01503
Organism: Porphyromonas crevioricanis (Prokaryotes > Bacteria > Bacteroidota > Porphyromonas)
Projected from a reference pathway through KEGG orthologs, so not all of it need apply to this organism.
Class: Human Diseases > Drug resistance: antimicrobial

[Interactions and regulation (reference wiring, genes placed by orthology)]
- Key: -> activation, -| inhibition, => induced expression, =| repressed expression, --- binding, -+- dissociation, ..> indirect effect, -/- lost interaction, ... state change.
- lpxA -> KDO2-lipid A

[Genes]
- amiB (NCTC12858_01016): N-acetylmuramoyl-L-alanine amidase AmiB precursor [K01448; EC 3.5.1.28]
- mucD (NCTC12858_00043): Probable periplasmic serine endoprotease DegP-like precursor [K04771; EC 3.4.21.107]
- czcB (NCTC12858_00452): Cation efflux system protein CzcB [K03585]
- lpxA (NCTC12858_00270): Acyl-[acyl-carrier-protein]--UDP-N-acetylglucosamine O-acyltransferase [K00677; EC 2.3.1.129]
